Peptidoglycan biosynthesis in Devosia soli

Class: Cell wall biogenesis. Proteins placed by automatic annotation (unreviewed entries).

Member: D-alanine--D-alanine ligase (EC 6.3.2.4). Genes: ddl (VW35_05870, A0A0F5LEF7)
  2 D-alanine + ATP = D-alanyl-D-alanine + ADP + phosphate + H(+) [RHEA:11224]
Member: UDP-N-acetylmuramate dehydrogenase (EC 1.3.1.98). Genes: murB (VW35_20035, A0A0F5L1E8)
  UDP-N-acetyl-alpha-D-muramate + NADP(+) = UDP-N-acetyl-3-O-(1-carboxyvinyl)-alpha-D-glucosamine + NADPH + H(+) [RHEA:12248]
Member: UDP-N-acetylglucosamine 1-carboxyvinyltransferase (EC 2.5.1.7). Genes: murA (VW35_18210, A0A0F5L4Z3)
  phosphoenolpyruvate + UDP-N-acetyl-alpha-D-glucosamine = UDP-N-acetyl-3-O-(1-carboxyvinyl)-alpha-D-glucosamine + phosphate [RHEA:18681]
Member: UDP-N-acetylmuramate--L-alanine ligase (EC 6.3.2.8). Genes: murC (VW35_05875, A0A0F5LCA4)
  UDP-N-acetyl-alpha-D-muramate + L-alanine + ATP = UDP-N-acetyl-alpha-D-muramoyl-L-alanine + ADP + phosphate + H(+) [RHEA:23372]
Member: UDP-N-acetylmuramoyl-L-alanyl-D-glutamate--2,6-diaminopimelate ligase (EC 6.3.2.13). Genes: murE (VW35_05900, A0A0F5LDK8)
  UDP-N-acetyl-alpha-D-muramoyl-L-alanyl-D-glutamate + meso-2,6-diaminopimelate + ATP = UDP-N-acetyl-alpha-D-muramoyl-L-alanyl-gamma-D-glutamyl-meso-2,6-diaminopimelate + ADP + phosphate + H(+) [RHEA:23676]
Member: peptidoglycan glycosyltransferase (EC 2.4.99.28). Genes: VW35_16565 (A0A0F5L2I6), VW35_16900 (A0A0F5L545)
  [GlcNAc-(1->4)-Mur2Ac(oyl-L-Ala-gamma-D-Glu-L-Lys-D-Ala-D-Ala)](n)-di-trans,octa-cis-undecaprenyl diphosphate + beta-D-GlcNAc-(1->4)-Mur2Ac(oyl-L-Ala-gamma-D-Glu-L-Lys-D-Ala-D-Ala)-di-trans,octa-cis-undecaprenyl diphosphate = [GlcNAc-(1->4)-Mur2Ac(oyl-L-Ala-gamma-D-Glu-L-Lys-D-Ala-D-Ala)](n+1)-di-trans,octa-cis-undecaprenyl diphosphate + di-trans,octa-cis-undecaprenyl diphosphate + H(+) [RHEA:23708]
Member: UDP-N-acetylmuramoyl-tripeptide--D-alanyl-D-alanine ligase (EC 6.3.2.10). Genes: murF (VW35_05895, A0A0F5LC70)
  D-alanyl-D-alanine + UDP-N-acetyl-alpha-D-muramoyl-L-alanyl-gamma-D-glutamyl-meso-2,6-diaminopimelate + ATP = UDP-N-acetyl-alpha-D-muramoyl-L-alanyl-gamma-D-glutamyl-meso-2,6-diaminopimeloyl-D-alanyl-D-alanine + ADP + phosphate + H(+) [RHEA:28374]
Member: phospho-N-acetylmuramoyl-pentapeptide-transferase (EC 2.7.8.13). Genes: mraY (VW35_05890, A0A0F5LCI3)
  UDP-N-acetyl-alpha-D-muramoyl-L-alanyl-gamma-D-glutamyl-meso-2,6-diaminopimeloyl-D-alanyl-D-alanine + di-trans,octa-cis-undecaprenyl phosphate = di-trans,octa-cis-undecaprenyl diphospho-N-acetyl-alpha-D-muramoyl-L-alanyl-D-glutamyl-meso-2,6-diaminopimeloyl-D-alanyl-D-alanine + UMP [RHEA:28386]
Member: undecaprenyldiphospho-muramoylpentapeptide beta-N-acetylglucosaminyltransferase (EC 2.4.1.227). Genes: murG (VW35_05880, A0A0F5LCQ5)
  di-trans,octa-cis-undecaprenyl diphospho-N-acetyl-alpha-D-muramoyl-L-alanyl-D-glutamyl-meso-2,6-diaminopimeloyl-D-alanyl-D-alanine + UDP-N-acetyl-alpha-D-glucosamine = di-trans,octa-cis-undecaprenyl diphospho-[N-acetyl-alpha-D-glucosaminyl-(1->4)]-N-acetyl-alpha-D-muramoyl-L-alanyl-D-glutamyl-meso-2,6-diaminopimeloyl-D-alanyl-D-alanine + UDP + H(+) [RHEA:31227]
Member: UDP-N-acetyl-alpha-D-muramoyl-L-alanyl-L-glutamate epimerase (EC 5.1.1.23). Genes: murL (VW35_07140, A0A0F5LCT3)
  UDP-N-acetyl-alpha-D-muramoyl-L-alanyl-L-glutamate + ATP + H2O = UDP-N-acetyl-alpha-D-muramoyl-L-alanyl-D-glutamate + AMP + diphosphate + H(+) [RHEA:58812]
Other members. Genes: VW35_17860 (A0A0F5L323), VW35_15360 (A0A0F5L488), VW35_15065 (A0A0F5L4X8), VW35_15030 (A0A0F5L5G6), VW35_15225 (A0A0F5L5J5), VW35_12650 (A0A0F5L6Y7), VW35_09655 (A0A0F5L8P2), VW35_08975 (A0A0F5L8S7), murJ (VW35_09725, A0A0F5L8T9), VW35_03780 (A0A0F5LFS7), VW35_03420 (A0A0F5LGL0), VW35_02640 (A0A0F5LIA2)
